Ribosome - Trichosurus vulpecula (common brushtail)
KEGG pathway tvp03010
Organism: Trichosurus vulpecula (common brushtail) (Eukaryotes > Animals > Mammals > other Metatheria)
The steps and any description are KEGG's general ones. This genome's genes are matched to them by orthology.
Class: Genetic Information Processing > Translation

## Genes
118833213: small subunit 18S ribosomal RNA [K01979]
118840599: large subunit 28S/25S ribosomal RNA [K01982]
MRPL1 (118854034): large subunit ribosomal protein L1 [K02863]
MRPL10 (118845532): large subunit ribosomal protein L10 [K02864]
118833736: 60S ribosomal protein L10a-like [K02865]
118842893: 60S ribosomal protein L10a-like [K02865]
118829212: 60S ribosomal protein L10-like isoform X1 [K02866]
118833355: 60S ribosomal protein L10-like isoform X1 [K02866]
118851744: 60S ribosomal protein L10-like isoform X1 [K02866]
118838995: large subunit ribosomal protein L11 [K02867]
MRPL11 (118853805): large subunit ribosomal protein L11 [K02867]
118848953: 60S ribosomal protein L11-like [K02868]
118834384: 60S ribosomal protein L12-like [K02870]
118834763: 60S ribosomal protein L12-like [K02870]
118841107: 60S ribosomal protein L12-like [K02870]
RPL12 (118841846): 60S ribosomal protein L12 [K02870]
118844258: 60S ribosomal protein L12-like [K02870]
118858585: 60S ribosomal protein L12-like [K02870]
RPL13A (118838068): 60S ribosomal protein L13a [K02872]
MRPL14 (118855770): large subunit ribosomal protein L14 [K02874]
118837941: 60S ribosomal protein L14-like [K02875]
MRPL15 (118832056): large subunit ribosomal protein L15 [K02876]
MRPL16 (118855293): large subunit ribosomal protein L16 [K02878]
MRPL17 (118838527): large subunit ribosomal protein L17 [K02879]
MRPL18 (118856029): large subunit ribosomal protein L18 [K02881]
118833071: 60S ribosomal protein L18a-like [K02882]
118848312: 60S ribosomal protein L18-like [K02883]
118828550: 60S ribosomal protein L19-like [K02885]
MRPL2 (118855833): large subunit ribosomal protein L2 [K02886]
118853229: large subunit ribosomal protein L21 [K02888]
MRPL21 (118854373): large subunit ribosomal protein L21 [K02888]
118828021: 60S ribosomal protein L21-like [K02889]
118828205: 60S ribosomal protein L21-like [K02889]
118837345: 60S ribosomal protein L21-like [K02889]
MRPL22 (118843665): large subunit ribosomal protein L22 [K02890]
RPL22L1 (118845337): 60S ribosomal protein L22-like 1 [K02891]
MRPL23 (118853639): large subunit ribosomal protein L23 [K02892]
118829644: 60S ribosomal protein L23a-like [K02893]
118848710: 60S ribosomal protein L23a-like [K02893]
118849015: 60S ribosomal protein L23a-like [K02893]
RPL23A (118858396): 60S ribosomal protein L23a [K02893]
118842628: 60S ribosomal protein L23-like [K02894]
MRPL24 (118845549): large subunit ribosomal protein L24 [K02895]
RPL24 (118835579): 60S ribosomal protein L24 [K02896]
118828013: 60S ribosomal protein L26-like [K02898]
118829021: 60S ribosomal protein L26 [K02898]
118835946: 60S ribosomal protein L26-like [K02898]
118838785: 60S ribosomal protein L26-like [K02898]
118841764: 60S ribosomal protein L26-like [K02898]
RPL26L1 (118843576): 60S ribosomal protein L26-like 1 [K02898]
118847899: 60S ribosomal protein L26-like [K02898]
118850593: 60S ribosomal protein L26 [K02898]
118851217: 60S ribosomal protein L26-like [K02898]
118857153: 60S ribosomal protein L26-like [K02898]
MRPL27 (118848199): large subunit ribosomal protein L27 [K02899]
118828805: 60S ribosomal protein L27a [K02900]
118843680: 60S ribosomal protein L27a-like [K02900]
118848165: 60S ribosomal protein L27a [K02900]
118829985: 60S ribosomal protein L27-like [K02901]
118831968: 60S ribosomal protein L27-like [K02901]
118843653: 60S ribosomal protein L27 [K02901]
MRPL28 (118832010): large subunit ribosomal protein L28 [K02902]
118831532: 60S ribosomal protein L28-like [K02903]
118829267: 60S ribosomal protein L29-like [K02905]
MRPL3 (118849669): large subunit ribosomal protein L3 [K02906]
MRPL30 (118835286): large subunit ribosomal protein L30 [K02907]
118852127: 60S ribosomal protein L30-like [K02908]
118854700: 60S ribosomal protein L31-like [K02910]
MRPL32 (118832352): large subunit ribosomal protein L32 [K02911]
118830221: 60S ribosomal protein L32-like [K02912]
118831764: 60S ribosomal protein L32 [K02912]
118838420: 60S ribosomal protein L32 [K02912]
118838735: 60S ribosomal protein L32-like [K02912]
118843090: 60S ribosomal protein L32 [K02912]
MRPL33 (118841805): large subunit ribosomal protein L33 [K02913]
MRPL34 (118833403): large subunit ribosomal protein L34 [K02914]
118841220: 60S ribosomal protein L34-like [K02915]
118849484: 60S ribosomal protein L34-like [K02915]
MRPL35 (118840670): large subunit ribosomal protein L35 [K02916]
118839081: 60S ribosomal protein L35a-like [K02917]
118828086: 60S ribosomal protein L35-like [K02918]
118828215: 60S ribosomal protein L35 [K02918]
118831658: 60S ribosomal protein L35-like [K02918]
118833190: 60S ribosomal protein L35-like [K02918]
118834474: 60S ribosomal protein L35-like [K02918]
MRPL36 (118833464): large subunit ribosomal protein L36 [K02919]
118828762: 60S ribosomal protein L36-like [K02920]
118830984: 60S ribosomal protein L36-like [K02920]
118836345: 60S ribosomal protein L36-like [K02920]
118838823: 60S ribosomal protein L36-like [K02920]
118848343: 60S ribosomal protein L36-like [K02920]
118850090: 60S ribosomal protein L36 [K02920]
118851640: 60S ribosomal protein L36 [K02920]
118858712: 60S ribosomal protein L36-like [K02920]
118842568: 60S ribosomal protein L37a-like [K02921]
118853280: 60S ribosomal protein L37a-like [K02921]
118854174: 60S ribosomal protein L37a-like [K02921]
118829541: 60S ribosomal protein L37-like [K02922]
118831924: 60S ribosomal protein L37-like [K02922]
118846809: 60S ribosomal protein L37-like [K02922]
118854223: 60S ribosomal protein L37 [K02922]
118830307: 60S ribosomal protein L38-like [K02923]
118831690: 60S ribosomal protein L38-like [K02923]
118836564: 60S ribosomal protein L38-like [K02923]
118839145: 60S ribosomal protein L38 [K02923]
118840757: 60S ribosomal protein L38-like [K02923]
118840817: 60S ribosomal protein L39 [K02924]
118858668: 60S ribosomal protein L3-like [K02925]
118838568: ubiquitin-like [K02927]
118844844: ubiquitin-60S ribosomal protein L40-like [K02927]
118846974: ubiquitin-60S ribosomal protein L40-like [K02927]
118852356: ubiquitin-60S ribosomal protein L40-like [K02927]
118830070: LOW QUALITY PROTEIN: 60S ribosomal protein L4-like [K02930]
118856661: LOW QUALITY PROTEIN: 60S ribosomal protein L4-like [K02930]
118832630: 60S ribosomal protein L5-like [K02932]
RPL5 (118848262): (RefSeq) 60S ribosomal protein L5 [K02932]
118851777: 60S ribosomal protein L5-like [K02932]
118853862: 60S ribosomal protein L5-like [K02932]
118855423: 60S ribosomal protein L5-like [K02932]
118832826: 60S ribosomal protein L6-like [K02934]
118837551: 60S ribosomal protein L6-like [K02934]
118843236: 60S ribosomal protein L6-like [K02934]
118852445: 60S ribosomal protein L6-like [K02934]
118853259: 60S ribosomal protein L6-like [K02934]
118853410: 60S ribosomal protein L6-like [K02934]
118833735: large subunit ribosomal protein L7/L12 [K02935]
MRPL12 (118847734): large subunit ribosomal protein L7/L12 [K02935]
118828944: 60S ribosomal protein L7a-like [K02936]
RPL7A (118841067): 60S ribosomal protein L7a [K02936]
118843237: 60S ribosomal protein L7a-like [K02936]
MRPL9 (118858552): large subunit ribosomal protein L9 [K02939]
118838752: 60S ribosomal protein L9 [K02940]
118839252: 60S acidic ribosomal protein P0-like [K02941]
118849884: 60S acidic ribosomal protein P0-like [K02941]
118832090: 60S acidic ribosomal protein P1-like [K02942]
118833509: 60S acidic ribosomal protein P1-like [K02942]
118843861: 40S ribosomal protein S10-like [K02947]
118856165: 40S ribosomal protein S10-like [K02947]
MRPS11 (118830183): small subunit ribosomal protein S11 [K02948]
RPS11 (118838069): small subunit ribosomal protein S11e [K02949]
118839301: small subunit ribosomal protein S11e [K02949]
118833927: small subunit ribosomal protein S12 [K02950]
MRPS12 (118840269): small subunit ribosomal protein S12 [K02950]
118828093: 40S ribosomal protein S13-like [K02953]
RPS13 (118855415): 40S ribosomal protein S13 [K02953]
MRPS14 (118846263): small subunit ribosomal protein S14 [K02954]
118844206: 40S ribosomal protein S14-like [K02955]
118830713: small subunit ribosomal protein S15 [K02956]
MRPS15 (118840416): small subunit ribosomal protein S15 [K02956]
118836884: 40S ribosomal protein S15a-like [K02957]
118847156: 40S ribosomal protein S15a-like [K02957]
118843889: 40S ribosomal protein S15-like [K02958]
MRPS16 (118830060): small subunit ribosomal protein S16 [K02959]
118844579: 40S ribosomal protein S16-like isoform X1 [K02960]
MRPS17 (118858767): small subunit ribosomal protein S17 [K02961]
118847152: 40S ribosomal protein S17-like [K02962]
MRPS18C (118853194): small subunit ribosomal protein S18 [K02963]
MRPS18A (118857320): small subunit ribosomal protein S18 [K02963]
118848905: 40S ribosomal protein S19-like [K02966]
MRPS2 (118841776): small subunit ribosomal protein S2 [K02967]
118828921: 40S ribosomal protein S20 [K02969]
118831660: 40S ribosomal protein S20-like [K02969]
118839878: 40S ribosomal protein S20-like [K02969]
118840926: 40S ribosomal protein S20-like [K02969]
118851515: 40S ribosomal protein S20-like [K02969]
118839512: 28S ribosomal protein S21, mitochondrial-like [K02970]
MRPS21 (118855802): 28S ribosomal protein S21, mitochondrial [K02970]
118852795: 40S ribosomal protein S21 [K02971]
118856055: 40S ribosomal protein S21 [K02971]
118838679: 40S ribosomal protein S23 [K02973]
118851055: 40S ribosomal protein S23-like [K02973]
118857351: 40S ribosomal protein S23 [K02973]
RPS24 (118828941): 40S ribosomal protein S24 isoform X1 [K02974]
118829435: 40S ribosomal protein S24-like [K02974]
118838610: 40S ribosomal protein S24-like [K02974]
118851711: 40S ribosomal protein S24-like [K02974]
118856555: 40S ribosomal protein S24-like [K02974]
118828639: 40S ribosomal protein S26-like [K02976]
118837060: 40S ribosomal protein S26-like [K02976]
118841353: 40S ribosomal protein S26-like [K02976]
118850183: 40S ribosomal protein S26-like [K02976]
118850818: 40S ribosomal protein S26-like [K02976]
118830031: ubiquitin-40S ribosomal protein S27a-like [K02977]
RPS27A (118841518): ubiquitin-40S ribosomal protein S27a [K02977]
118843209: ubiquitin-like [K02977]
118846175: ubiquitin-40S ribosomal protein S27a-like [K02977]
RPS27L (118829278): 40S ribosomal protein S27-like [K02978]
118831744: 40S ribosomal protein S27-like [K02978]
118833994: 40S ribosomal protein S27-like [K02978]
118847666: 40S ribosomal protein S27 [K02978]
118846774: 40S ribosomal protein S28-like [K02979]
118852078: 40S ribosomal protein S28-like [K02979]
RPS29 (118828886): 40S ribosomal protein S29 [K02980]
118829311: 40S ribosomal protein S29 [K02980]
118833695: 40S ribosomal protein S29 [K02980]
118834089: 40S ribosomal protein S29-like [K02980]
118844703: 40S ribosomal protein S29-like [K02980]
118834233: 40S ribosomal protein S2-like [K02981]
118834882: 40S ribosomal protein S2-like [K02981]
118836307: 40S ribosomal protein S2-like [K02981]
118836737: 40S ribosomal protein S2-like [K02981]
118851639: 40S ribosomal protein S2-like [K02981]
118854145: 40S ribosomal protein S2-like [K02981]
118856857: 40S ribosomal protein S2-like [K02981]
118857796: 40S ribosomal protein S3a-like [K02984]
118853098: 40S ribosomal protein S4-like [K02987]
MRPS5 (118844730): small subunit ribosomal protein S5 [K02988]
RPS5 (118835918): small subunit ribosomal protein S5e [K02989]
118843083: small subunit ribosomal protein S5e [K02989]
MRPS6 (118837545): small subunit ribosomal protein S6 [K02990]
118831030: 40S ribosomal protein S6-like [K02991]
118840597: LOW QUALITY PROTEIN: 40S ribosomal protein S6-like [K02991]
MRPS7 (118847681): small subunit ribosomal protein S7 [K02992]
118852995: small subunit ribosomal protein S7 [K02992]
MRPS9 (118847790): small subunit ribosomal protein S9 [K02996]
118831921: 40S ribosomal protein S9-like [K02997]
118848205: 40S ribosomal protein SA-like [K02998]
118849510: receptor of activated protein C kinase 1-like [K14753]
118854158: receptor of activated protein C kinase 1-like [K14753]
118854270: receptor of activated protein C kinase 1-like [K14753]
MRPL58 (118848995): peptidyl-tRNA hydrolase ICT1 (large subunit ribosomal protein L58) [K15033; EC 3.1.1.29]
AURKAIP1 (118838595): aurora kinase A-interacting protein (small subunit ribosomal protein S38) [K16830]
118848091: aurora kinase A-interacting protein (small subunit ribosomal protein S38) [K16830]
MRPS22 (118837098): small subunit ribosomal protein S22 [K17401]
118853932: small subunit ribosomal protein S22 [K17401]
MRPS23 (118845648): small subunit ribosomal protein S23 [K17402]
MRPS24 (118843837): small subunit ribosomal protein S24 [K17403]
MRPS25 (118831877): small subunit ribosomal protein S25 [K17404]
MRPS26 (118853819): small subunit ribosomal protein S26 [K17405]
MRPS27 (118833608): small subunit ribosomal protein S27 [K17406]
MRPS28 (118849064): small subunit ribosomal protein S28 [K17407]
DAP3 (118846367): small subunit ribosomal protein S29 [K17408]
118853341: small subunit ribosomal protein S29 [K17408]
MRPS30 (118842803): small subunit ribosomal protein S30 [K17409]
MRPS31 (118835398): small subunit ribosomal protein S31 [K17410]
118841123: small subunit ribosomal protein S33 [K17411]
MRPS33 (118850784): small subunit ribosomal protein S33 [K17411]
MRPS34 (118831313): small subunit ribosomal protein S34 [K17412]
MRPS35 (118851341): small subunit ribosomal protein S35 [K17413]
KGD4 (118834673): small subunit ribosomal protein S36 [K17414]
118840260: small subunit ribosomal protein S36 [K17414]
MRPL37 (118849110): large subunit ribosomal protein L37 [K17418]
MRPL38 (118849128): large subunit ribosomal protein L38 [K17419]
MRPL39 (118840083): large subunit ribosomal protein L39 [K17420]
MRPL41 (118841243): large subunit ribosomal protein L41 [K17422]
MRPL42 (118849494): large subunit ribosomal protein L42 [K17423]
MRPL43 (118828951): large subunit ribosomal protein L43 [K17424]
118837903: large subunit ribosomal protein L43 [K17424]
MRPL44 (118848918): large subunit ribosomal protein L44 [K17425; EC 3.1.26.-]
MRPL46 (118828866): large subunit ribosomal protein L46 [K17427]
MRPL47 (118845471): large subunit ribosomal protein L47 [K17428]
118847160: large subunit ribosomal protein L47 [K17428]
MRPL48 (118838501): large subunit ribosomal protein L48 [K17429]
118846748: large subunit ribosomal protein L49 [K17430]
MRPL49 (118853533): large subunit ribosomal protein L49 [K17430]
MRPL50 (118831404): large subunit ribosomal protein L50 [K17431]
118841745: large subunit ribosomal protein L50 [K17431]
MRPL52 (118828848): large subunit ribosomal protein L52 [K17433]
MRPL54 (118832240): large subunit ribosomal protein L54 [K17435]
MRPL55 (118830849): large subunit ribosomal protein L55 [K17436]
PTCD3 (118841141): pentatricopeptide repeat domain-containing protein 3 (small subunit ribosomal protein S39) [K17659]
